Transport, Outer Membrane Porin in Spiroplasma cantharicola CC 1
Subsystem of EMBL GEMs Spiroplasma cantharicola CC 1, a genome-scale metabolic model of Spiroplasma cantharicola CC 1. It holds 15 reactions.
The model file names no subsystems; reactions are grouped by the subsystem or pathway that their identifiers have in BiGG, VMH, KEGG or MetaCyc, so a group may be only a fragment of its pathway.

reaction | equation | compartment | EC | gene rule | PMID
AIRStex: Aminoimidazole riboside transport via diffusion extracellular to periplasm | Aminoimidazole-riboside [extracellular space] <-> Aminoimidazole-riboside [periplasm] | several | - | - | -
CA2tex: Calcium (Ca+2) transport via diffusion (extracellular to periplasm) | Calcium [extracellular space] <-> Calcium [periplasm] | several | 3.6.3.8 | - | -
FALDtex: Formaldehyde transport via diffusion (extracellular to periplasm) | Formaldehyde [extracellular space] <-> Formaldehyde [periplasm] | several | - | - | -
FE2tex: Iron (II) transport via diffusion (extracellular to periplasm) | Fe2+ [extracellular space] <-> Fe2+ [periplasm] | several | - | - | -
FE3tex: Iron (III) transport via diffusion (extracellular to periplasm) | Fe3+ [extracellular space] <-> Fe3+ [periplasm] | several | - | - | -
G3PEtex: Glycero-3-phosphoethanolamine transport via diffusion (extracellular to periplasm) | Sn-Glycero-3-phosphoethanolamine [extracellular space] <-> Sn-Glycero-3-phosphoethanolamine [periplasm] | several | - | - | -
GTHRDtex: Glutathione transport via diffusion (extracellular to periplasm) | Reduced glutathione [extracellular space] <-> Reduced glutathione [periplasm] | several | - | - | -
H2Otex: H2O transport via diffusion (extracellular to periplasm) | H2O [extracellular space] <-> H2O [periplasm] | several | - | none (spontaneous) | -
MELIBtex: Melibiose transport via diffusion (extracellular to periplasm) | Melibiose [extracellular space] <-> Melibiose [periplasm] | several | - | - | -
MG2tex: Magnesium (Mg+2) transport via diffusion (extracellular to periplasm) | Magnesium [extracellular space] <-> Magnesium [periplasm] | several | - | - | -
NH4tex: Ammonia transport via diffusion (extracellular to periplasm) | Ammonium [extracellular space] <-> Ammonium [periplasm] | several | - | none (spontaneous) | -
PROGLYtex: L-Prolinylglycine transport via diffusion (extracellular to periplasm) | L-Prolinylglycine [extracellular space] <-> L-Prolinylglycine [periplasm] | several | - | - | -
PYRtex: Pyruvate transport via diffusion (extracellular to periplasm) | Pyruvate [extracellular space] <-> Pyruvate [periplasm] | several | - | - | -
SUCRtex: Sucrose transport transport via diffusion (extracellular to periplasm) | Sucrose [extracellular space] <-> Sucrose [periplasm] | several | - | - | -
SUCtpp: Sucrose transport via permease | Sucrose [periplasm] -> Sucrose [cytosol] | several | - | - | -